Aminosugar metabolism in Actinomyces odontolyticus ATCC 17982
Subsystem of AGORA2 Actinomyces odontolyticus ATCC 17982, a genome-scale metabolic model of Actinomyces odontolyticus ATCC 17982, version 2.01. It holds 11 reactions and 12 genes.

1. N-Acetylglucosamine 2-Epimerase, EC 5.1.3.8
   N-acetyl-D-glucosamine ⇌ N-acetyl-D-mannosamine  (cytosol)
   Genes: 411466.7.peg.246 or 411466.7.peg.494
   KEGG R01207; MetaNetX MNXR95247

2. N-acetylmannosamine 6-phosphate epimerase, EC 5.1.3.9
   N-acetyl-D-mannosamine 6-phosphate(2-) ⇌ N-acetyl-D-glucosamine 6-phosphate(2-)  (cytosol)
   Genes: 411466.7.peg.1056
   MetaNetX MNXR81674

3. N-Acetylglucosamine-6-Phosphate Deacetylase, EC 3.5.1.25
   N-acetyl-D-glucosamine 6-phosphate(2-) + H2O → Acetate + D-Glucosamine 6-phosphate  (cytosol)
   Genes: 411466.7.peg.1628
   Rhea 22939; KEGG R02059; MetaNetX MNXR95528

4. Glucosamine-6-Phosphate Deaminase, EC 3.5.99.6
   D-Glucosamine 6-phosphate + H2O → D-Fructose 6-phosphate + Ammonium  (cytosol)
   Genes: 411466.7.peg.1016 or 411466.7.peg.59
   Rhea 12175; KEGG R00765; MetaNetX MNXR99905

5. Glutamine-Fructose-6-Phosphate Transaminase, EC 2.6.1.16
   D-Fructose 6-phosphate + L-glutamine → D-Glucosamine 6-phosphate + L-glutamate  (cytosol)
   Genes: 411466.7.267.peg
   MetaNetX MNXR100107

6. UDP-N-Acetylglucosamine Diphosphorylase, EC 2.7.7.23
   N-Acetyl-D-glucosamine 1-phosphate + H+ + UTP → Diphosphate + UDP-N-acetyl-alpha-D-glucosamine(2-)  (cytosol)
   Genes: 411466.7.1934_5.peg
   MetaNetX MNXR105033

7. UDP-N-acetylglucosamine 2-epimerase, EC 5.1.3.14
   UDP-N-acetyl-alpha-D-glucosamine(2-) ⇌ UDP-N-acetyl-D-mannosamine  (cytosol)
   MetaNetX MNXR55976

8. beta-1,4-N-acetylmannosaminyltransferase, EC 2.4.1.187
   UDP-N-acetyl-D-mannosamine + Undecaprenyl diphospho N-acetyl-glucosamine ⇌ N-Acetyl-beta-D-mannosaminyl-1,4-N-acetyl-D- glucosaminyldiphosphoundecaprenol + H+ + UDP  (cytosol)
   MetaNetX MNXR71097

9. UDP-N-Acetylglucosamine 4-Epimerase, EC 5.1.3.7
   UDP-N-acetyl-alpha-D-glucosamine(2-) ⇌ UDP-N-acetyl-D-galactosamine(2-)  (cytosol)
   Genes: 411466.7.peg.120 or 411466.7.peg.1876
   MetaNetX MNXR55978

10. UDP-N-acetylglucosamine 1-carboxyvinyltransferase (EC 2.5.1.7)
   Phosphoenolpyruvate + UDP-N-acetyl-alpha-D-glucosamine(2-) ⇌ phosphate + UDP-N-acetyl-3-O-(1-carboxyvinyl)-D-glucosamine  (cytosol)
   Genes: 411466.7.peg.1714
   MetaNetX MNXR55980

11. UDPgalactopyranose mutase, EC 5.4.99.9
   UDP-D-galactose(2-) → UDP-D-galacto-1,4-furanose  (cytosol)
   Genes: 411466.7.peg.1574
   MetaNetX MNXR55999

Genes: 411466.7.peg.246, 411466.7.peg.494, 411466.7.peg.1628, 411466.7.peg.1056, 411466.7.peg.1016, 411466.7.peg.59, 411466.7.267.peg, 411466.7.peg.120, 411466.7.peg.1876, 411466.7.peg.1714, 411466.7.1934_5.peg, 411466.7.peg.1574